# Pyruvate metabolism - Besnoitia besnoiti
KEGG pathway bbes00620
Organism: Besnoitia besnoiti (Eukaryotes > Protists > Alveolates > Apicomplexans)
The steps and any description are KEGG's general ones. This genome's genes are matched to them by orthology.
Only part of this genome's gene assignments is listed here.
Class: Metabolism > Carbohydrate metabolism

## Reactions
Pyruvate + Thiamin diphosphate => 2-(alpha-Hydroxyethyl)thiamine diphosphate. Pyruvate + Thiamin diphosphate <=> 2-(alpha-Hydroxyethyl)thiamine diphosphate + CO2 (R00014, EC 1.2.4.1). Catalysed by pyruvate dehydrogenase E1 component subunit beta: BESB_032930.
2-(alpha-Hydroxyethyl)thiamine diphosphate + Enzyme N6-(lipoyl)lysine <=> [Dihydrolipoyllysine-residue acetyltransferase] S-acetyldihydrolipoyllysine + Thiamin diphosphate (R03270, EC 1.2.4.1). Catalysed by pyruvate dehydrogenase E1 component subunit beta: BESB_032930.
Phosphoenolpyruvate => Pyruvate. ATP + Pyruvate <=> ADP + Phosphoenolpyruvate (R00200, EC 2.7.1.40). Catalysed by pyruvate kinase: BESB_077680.
Phosphoenolpyruvate => Pyruvate. Nucleoside triphosphate + Pyruvate <=> NDP + Phosphoenolpyruvate (R02320, EC 2.7.1.40). Catalysed by pyruvate kinase: BESB_077680.
(S)-Malate <=> Fumarate. (S)-Malate <=> Fumarate + H2O (R01082, EC 4.2.1.2). Catalysed by fumarate hydratase, class I: BESB_050360.
Ethanol <=> Acetaldehyde. Ethanol + NAD+ <=> Acetaldehyde + NADH + H+ (R00754, EC 1.1.1.1). Catalysed by S-(hydroxymethyl)glutathione dehydrogenase / alcohol dehydrogenase: BESB_073080.
